Clusters of the STRING functional association network
Organism: Streptomyces griseus
Each line gives the genes, then the name.

GCA_001715295_00059, GCA_001715295_03005, yceC_3, GCA_001715295_03878, GCA_001715295_03879, GCA_001715295_03880, GCA_001715295_03881, GCA_001715295_03882, GCA_001715295_03883, yceD_8, yceD_7, GCA_001715295_04189, GCA_001715295_05282, yceD_10, yceC_4 -> Response to tellurium ion, and Tellurite resistance protein TerB
GCA_001715295_03878, GCA_001715295_03879, GCA_001715295_03880, GCA_001715295_03881, GCA_001715295_05282, yceD_10, yceC_4 -> Mixed, incl. TerD domain, and Citrate lyase beta subunit-like
GCA_001715295_01897, GCA_001715295_01898, yceD_6, GCA_001715295_01900, GCA_001715295_01901 -> Mitochondrial biogenesis AIM24, and Ubiquitin-activating enzyme
scpA_4, GCA_001715295_01682, marR_2, GCA_001715295_01684, GCA_001715295_01685, GCA_001715295_01686, GCA_001715295_01687, GCA_001715295_01688, GCA_001715295_01689, GCA_001715295_01690, GCA_001715295_01692, GCA_001715295_02150, scpA_3 -> Mixed, incl. Mitochondrial biogenesis AIM24, and methylmalonyl-CoA mutase activity
GCA_001715295_01684, GCA_001715295_01685, GCA_001715295_01686, GCA_001715295_01687, GCA_001715295_01688, GCA_001715295_01689 -> Mitochondrial biogenesis AIM24, and MTH1187/YkoF-like
scpA_4, GCA_001715295_01690, GCA_001715295_01692, GCA_001715295_02150, scpA_3 -> methylmalonyl-CoA mutase activity, and Glyoxalase-like domain
GCA_001715295_00318, GCA_001715295_03976, prtS, GCA_001715295_03979, GCA_001715295_05135, GCA_001715295_05136, GCA_001715295_05137 -> Mixed, incl. Peptidase M4, and Co-chaperone DjlA, N-terminal
GCA_001715295_00210, mop_2, ndhF_2, GCA_001715295_00213, GCA_001715295_00478, GCA_001715295_00479, GCA_001715295_00480, pbuG_2, GCA_001715295_00497, GCA_001715295_00498, GCA_001715295_00499, gcl, garR_4, hyi, GCA_001715295_00504, GCA_001715295_00505, GCA_001715295_00506, hiuH, uox, GCA_001715295_00509, ygfU_2, GCA_001715295_00521, allB, alc, GCA_001715295_01380, GCA_001715295_02159, GCA_001715295_02838, GCA_001715295_02839, Q83WD3_STRGR, GCA_001715295_02841, GCA_001715295_03059, GCA_001715295_03060, GCA_001715295_03061, GCA_001715295_03062, GCA_001715295_03063, alc-2, ndhL_2, GCA_001715295_04336, cutM, mop_1, hcrB_2, GCA_001715295_05152, GCA_001715295_05372 -> Mixed, incl. Purine nucleobase metabolic process, and Aldehyde oxidase/xanthine dehydrogenase
GCA_001715295_00210, mop_2, ndhF_2, GCA_001715295_00213, GCA_001715295_00478, GCA_001715295_00479, GCA_001715295_00480, pbuG_2, gcl, garR_4, hyi, GCA_001715295_00504, GCA_001715295_00505, GCA_001715295_00506, hiuH, uox, GCA_001715295_00509, ygfU_2, GCA_001715295_00521, allB, alc, GCA_001715295_01380, GCA_001715295_02159, alc-2, ndhL_2, GCA_001715295_04336, cutM, mop_1, hcrB_2, GCA_001715295_05152, GCA_001715295_05372 -> Mixed, incl. Purine nucleobase metabolic process, and Aldehyde oxidase/xanthine dehydrogenase
GCA_001715295_00210, mop_2, ndhF_2, gcl, garR_4, hyi, GCA_001715295_00504, GCA_001715295_00505, GCA_001715295_00506, hiuH, uox, GCA_001715295_00509, ygfU_2, GCA_001715295_00521, allB, alc, GCA_001715295_01380, GCA_001715295_02159, alc-2, ndhL_2, GCA_001715295_04336, cutM, mop_1, hcrB_2, GCA_001715295_05152, GCA_001715295_05372 -> Mixed, incl. Purine nucleobase metabolic process, and Aldehyde oxidase/xanthine dehydrogenase
gcl, garR_4, hyi, GCA_001715295_00504, GCA_001715295_00505, GCA_001715295_00506, hiuH, uox, GCA_001715295_00509, ygfU_2, allB, alc, GCA_001715295_02159, alc-2, GCA_001715295_05372 -> Mixed, incl. Allantoin metabolic process, and Purine metabolism
GCA_001715295_00506, hiuH, uox, GCA_001715295_00509, ygfU_2, allB, alc, GCA_001715295_02159, alc-2, GCA_001715295_05372 -> Allantoin metabolic process, and Purine metabolism
GCA_001715295_00506, hiuH, uox, GCA_001715295_00509, ygfU_2 -> Urate metabolic process, and Purine metabolism
gcl, garR_4, hyi, GCA_001715295_00504, GCA_001715295_00505 -> Glyoxylate metabolic process, and MTH1187/YkoF-like
GCA_001715295_00210, mop_2, ndhF_2, GCA_001715295_00521, GCA_001715295_01380, ndhL_2, GCA_001715295_04336, cutM, mop_1, hcrB_2, GCA_001715295_05152 -> Mixed, incl. Aldehyde oxidase/xanthine dehydrogenase, and XdhC Rossmann domain
GCA_001715295_03593, GCA_001715295_03596, GCA_001715295_03600, GCA_001715295_03601, ybaK_1 -> Mixed, incl. YbaK/aminoacyl-tRNA synthetase-associated domain, and YjgF/YER057c/UK114 family
GCA_001715295_00521, GCA_001715295_01380, mop_1, hcrB_2, GCA_001715295_05152 -> Mixed, incl. XdhC Rossmann domain, and CO dehydrogenase flavoprotein, C-terminal
GCA_001715295_03059, GCA_001715295_03060, GCA_001715295_03061, GCA_001715295_03062, GCA_001715295_03063 -> Mixed, incl. CMP kinase activity, and NUDIX domain
stp_3, GCA_001715295_00491, GCA_001715295_00591, GCA_001715295_00592, GCA_001715295_00617, GCA_001715295_00618, bmr3_2, yghZ_1, dppA_4, dapE_2, ptpA_1, GCA_001715295_00625, GCA_001715295_00626, GCA_001715295_01005, GCA_001715295_01217, stp_10, GCA_001715295_01287, GCA_001715295_01319, GCA_001715295_02757, GCA_001715295_02848, GCA_001715295_02849, GCA_001715295_02904, GCA_001715295_03296, GCA_001715295_03297, GCA_001715295_03509, qacA_7, bcr, afr_2, stp_11, bmr3_6, GCA_001715295_03835, lytC, GCA_001715295_03838, ybbD_1, GCA_001715295_04327, kstR2_10, actIII_2, GCA_001715295_04717, GCA_001715295_04718, GCA_001715295_04719, GCA_001715295_04720, GCA_001715295_05038, GCA_001715295_05042, GCA_001715295_05139, GCA_001715295_05391, GCA_001715295_05392, GCA_001715295_05393, GCA_001715295_05394, GCA_001715295_05400, ung_1, GCA_001715295_05402, stp_14, pafB_3, qacA_11, GCA_001715295_05825 -> Mixed, incl. Major facilitator superfamily, and Sugar (and other) transporter
GCA_001715295_00617, GCA_001715295_00618, bmr3_2, yghZ_1, dppA_4, dapE_2, ptpA_1, GCA_001715295_00625, GCA_001715295_00626, GCA_001715295_01005, GCA_001715295_01287, GCA_001715295_02757, GCA_001715295_02848, GCA_001715295_02849, bcr, afr_2, ybbD_1, kstR2_10, actIII_2, GCA_001715295_04717, GCA_001715295_04718, GCA_001715295_04719, GCA_001715295_04720, GCA_001715295_05042, GCA_001715295_05139, GCA_001715295_05391, GCA_001715295_05392, GCA_001715295_05393, GCA_001715295_05394, GCA_001715295_05400, ung_1, GCA_001715295_05402 -> Mostly uncharacterized, incl. Beta-lactamase, and Carboxypeptidase
GCA_001715295_00617, GCA_001715295_00618, bmr3_2, yghZ_1, dppA_4, dapE_2, ptpA_1, GCA_001715295_00625, GCA_001715295_00626, GCA_001715295_01005, GCA_001715295_01287, GCA_001715295_02757, GCA_001715295_02848, GCA_001715295_02849, bcr, afr_2, ybbD_1, kstR2_10, actIII_2, GCA_001715295_04717, GCA_001715295_04718, GCA_001715295_04719, GCA_001715295_04720, GCA_001715295_05042, GCA_001715295_05139 -> Mostly uncharacterized, incl. Beta-lactamase, and Carboxypeptidase
GCA_001715295_01287, GCA_001715295_02757, GCA_001715295_02848, GCA_001715295_02849, bcr, afr_2, ybbD_1, kstR2_10, actIII_2, GCA_001715295_04717, GCA_001715295_04718, GCA_001715295_04719, GCA_001715295_04720, GCA_001715295_05042, GCA_001715295_05139 -> Mixed, incl. Beta-lactamase, and Xenobiotic transport
GCA_001715295_01287, GCA_001715295_02757, ybbD_1, GCA_001715295_04717, GCA_001715295_05042, GCA_001715295_05139 -> Mixed, incl. Immune inhibitor A peptidase M6, and Glycoside hydrolase family 3 C-terminal domain
kstR2_10, actIII_2, GCA_001715295_04718, GCA_001715295_04719, GCA_001715295_04720 -> Mixed, incl. Penicillin amidase, and Animal peptidoglycan recognition proteins homologous to Bacteriophage T3 lysozyme.
GCA_001715295_00617, GCA_001715295_00618, bmr3_2, yghZ_1, dppA_4, dapE_2, ptpA_1, GCA_001715295_00625, GCA_001715295_00626, GCA_001715295_01005 -> Mixed, incl. Collagen binding, and CocE/Serine esterase
dppA_4, dapE_2, ptpA_1, GCA_001715295_00625, GCA_001715295_00626 -> Mixed, incl. CocE/Serine esterase, and Carbon fixation pathways in prokaryotes
GCA_001715295_05391, GCA_001715295_05392, GCA_001715295_05393, GCA_001715295_05394, GCA_001715295_05400, ung_1, GCA_001715295_05402 -> Mixed, incl. Dihydrouridine synthase (Dus), and Uracil-DNA glycosylase family 1
stp_3, GCA_001715295_00491, GCA_001715295_00591, GCA_001715295_00592, GCA_001715295_01319, GCA_001715295_02904, GCA_001715295_03296, GCA_001715295_03297, GCA_001715295_03509, qacA_7, stp_11, bmr3_6, GCA_001715295_03835, lytC, GCA_001715295_03838, GCA_001715295_04327, GCA_001715295_05038, stp_14, pafB_3, qacA_11, GCA_001715295_05825 -> Mixed, incl. Sugar (and other) transporter, and Drug resistance transporter EmrB-like
stp_3, GCA_001715295_00491, GCA_001715295_00591, GCA_001715295_00592, GCA_001715295_01319, GCA_001715295_02904, GCA_001715295_03296, GCA_001715295_03297, GCA_001715295_03509, qacA_7, GCA_001715295_04327, GCA_001715295_05038, stp_14, pafB_3, qacA_11, GCA_001715295_05825 -> Mixed, incl. Sugar (and other) transporter, and Drug resistance transporter EmrB-like
GCA_001715295_01319, GCA_001715295_02904, GCA_001715295_03296, GCA_001715295_03297, GCA_001715295_03509, qacA_7, GCA_001715295_04327, GCA_001715295_05038, stp_14, pafB_3 -> Mixed, incl. Sugar (and other) transporter, and Protein PafC
GCA_001715295_01319, GCA_001715295_02904, qacA_7, GCA_001715295_04327, GCA_001715295_05038 -> Sugar (and other) transporter, and Transmembrane secretion effector
GCA_001715295_00547, serA_1, gcvT, gcvH, glyA_1, tdcG, glyA_3, aroA_1, folD, purH, purN, guaA_2, GCA_001715295_02227, guaB_1, purU, serC, yicO, purM, purF, purL, purQ, yexA, purC, purD, aspS, pyrE, purA, serB, pyrG, GCA_001715295_04207, rutG, pyrF, pyrD, carB_2, pyrAA, GCA_001715295_04501, pyrC, pyrB, pyrR, nusB, GCA_001715295_04508, GCA_001715295_04509, aroQ, aroB, aroF, aroE, yrrK, alaS, GCA_001715295_04517, GCA_001715295_04518, rarA, GCA_001715295_04521, hisS, GCA_001715295_04523, purB, gcvP, purE, purK -> Mixed, incl. Ribonucleoside monophosphate biosynthetic process, and Chorismate biosynthetic process
stp_11, bmr3_6, GCA_001715295_03835, lytC, GCA_001715295_03838 -> Mixed, incl. Methyltransferase domain, and Sugar transporter, conserved site
GCA_001715295_00547, serA_1, gcvT, gcvH, glyA_1, tdcG, glyA_3, folD, purH, purN, guaA_2, GCA_001715295_02227, guaB_1, purU, serC, purM, purF, purL, purQ, yexA, purC, purD, pyrE, purA, serB, pyrG, GCA_001715295_04207, rutG, pyrF, pyrD, carB_2, pyrAA, GCA_001715295_04501, pyrC, pyrB, pyrR, purB, gcvP, purE, purK -> Ribonucleoside monophosphate biosynthetic process, and Serine family amino acid catabolic process
GCA_001715295_00923, GCA_001715295_00925, GCA_001715295_01656, GCA_001715295_01657, GCA_001715295_01658, GCA_001715295_01659, GCA_001715295_01660, GCA_001715295_01791, GCA_001715295_01792, GCA_001715295_01793, GCA_001715295_01794, GCA_001715295_01795, GCA_001715295_01797, GCA_001715295_03747, rutR_2, GCA_001715295_05741, GCA_001715295_05742 -> Mixed, incl. Sulphur transport, and P-aminobenzoate N-oxygenase AurF
GCA_001715295_00923, GCA_001715295_00925, GCA_001715295_01791, GCA_001715295_01792, GCA_001715295_01793, GCA_001715295_01794, GCA_001715295_01795, GCA_001715295_01797, GCA_001715295_03747, rutR_2, GCA_001715295_05741, GCA_001715295_05742 -> Mixed, incl. Sulphur transport, and P-aminobenzoate N-oxygenase AurF
GCA_001715295_01791, GCA_001715295_01792, GCA_001715295_01793, GCA_001715295_01794, GCA_001715295_01795, GCA_001715295_01797 -> Mixed, incl. P-aminobenzoate N-oxygenase AurF, and NlpC/P60 family
GCA_001715295_00547, purH, purN, guaA_2, GCA_001715295_02227, guaB_1, purM, purF, purL, purQ, yexA, purC, purD, pyrE, purA, pyrG, GCA_001715295_04207, rutG, pyrF, pyrD, carB_2, pyrAA, GCA_001715295_04501, pyrC, pyrB, pyrR, purB, purE, purK -> Ribonucleoside monophosphate biosynthetic process
purH, purN, guaA_2, GCA_001715295_02227, guaB_1, purM, purF, purL, purQ, yexA, purC, purD, purA, pyrG, purB, purE, purK -> Purine biosynthesis
GCA_001715295_01656, GCA_001715295_01657, GCA_001715295_01658, GCA_001715295_01659, GCA_001715295_01660 -> Mixed, incl. Protein repair
